One subsystem of EMBL GEMs Virgibacillus necropolis LMG 19488, a genome-scale metabolic model of Virgibacillus necropolis LMG 19488: 7 reactions and 9 genes.
The model file names no subsystems; reactions are grouped by the subsystem or pathway that their identifiers have in BiGG, VMH, KEGG or MetaCyc, so a group may be only a fragment of its pathway.

- H2O + 2-Methylprop-2-enoyl-CoA => (S)-3-Hydroxyisobutyryl-CoA in the cytosol. 3-hydroxyacyl-CoA dehydratase (3-hydroxyisobutyryl-CoA) (mitochondria) (EC 4.2.1.17), no gene assigned.
- H2O + Trans-2-Methylbut-2-enoyl-CoA <=> (S)-3-Hydroxy-2-methylbutyryl-CoA in the cytosol. 2 Methylprop 2 enoyl CoA  2 Methylbut 2 enoyl CoA (EC 4.2.1.17), encoded by WP_089531909.1 or WP_089532446.1.
- NAD+ + (S)-3-Hydroxy-2-methylbutyryl-CoA <=> H+ + NADH + 2-Methyl-3-acetoacetyl-CoA in the cytosol. 3 hydroxyacyl CoA dehydrogenase  2 Methylacetoacetyl CoA (EC 1.1.1.35), encoded by WP_089531678.1.
- CoA + 2-Methyl-3-acetoacetyl-CoA => Acetyl-CoA + Propanoyl-CoA in the cytosol. 2-Methylacetyl-CoA thiolase (EC 2.3.1.9), encoded by WP_089531679.1 or WP_089532992.1.
- 4-Methyl-2-oxopentanoate + CoA + NAD+ => CO2 + NADH + Isovaleryl-CoA in the cytosol. 2-oxoisovalerate dehydrogenase (acylating; 4-methyl-2-oxopentaoate) (EC 1.2.1.25), encoded by WP_089532173.1 and WP_089532174.1 and WP_089532175.1 and WP_089532176.1.
- 3-Methyl-2-oxobutanoate + CoA + NAD+ => CO2 + NADH + Isobutyryl-CoA in the cytosol. 2-oxoisovalerate dehydrogenase (acylating; 3-methyl-2-oxobutanoate) (EC 1.2.1.25), encoded by WP_089532173.1 and WP_089532174.1 and WP_089532175.1 and WP_089532176.1.
- (S)-3-Methyl-2-oxopentanoate + CoA + NAD+ => CO2 + NADH + 2-Methylbutanoyl-CoA in the cytosol. 2-oxoisovalerate dehydrogenase (acylating; 3-methyl-2-oxopentanoate) (EC 1.2.1.25), encoded by WP_089532173.1 and WP_089532174.1 and WP_089532175.1 and WP_089532176.1.

Subsystem: Valine, leucine and isoleucine degradation